Organism: Rubrivivax rivuli. Proteins placed by automatic annotation (unreviewed entries).

Sub-pathway: sn-glycerol 3-phosphate from glycerol
Step 1 of 1: glycerol kinase (EC 2.7.1.30). Genes: glpK (EOE66_03470, A0A437RSA8)
  glycerol + ATP = sn-glycerol 3-phosphate + ADP + H(+) [RHEA:21644]

Pathway: glycerol degradation via glycerol kinase pathway (polyol metabolism) in Rubrivivax rivuli.
